Purine nucleoside salvage in Acromyrmex charruanus

Class: Purine metabolism. Proteins placed by automatic annotation (unreviewed entries).

Member: purine-nucleoside phosphorylase (EC 2.4.2.1). Genes: Pnp (G6Z76_0009830, A0A836FKR1)
  guanosine + phosphate = alpha-D-ribose 1-phosphate + guanine [RHEA:13233]
  inosine + phosphate = alpha-D-ribose 1-phosphate + hypoxanthine [RHEA:27646]
  2'-deoxyinosine + phosphate = 2-deoxy-alpha-D-ribose 1-phosphate + hypoxanthine [RHEA:27750]
  2'-deoxyguanosine + phosphate = 2-deoxy-alpha-D-ribose 1-phosphate + guanine [RHEA:27738]
